Pathway: RNA degradation - Cyclobacterium amurskyense
KEGG pathway camu03018
Organism: Cyclobacterium amurskyense (Prokaryotes > Bacteria > Bacteroidota > Cyclobacterium)
Projected from a reference pathway through KEGG orthologs, so not all of it need apply to this organism.
Only part of this genome's gene assignments is listed here.
Class: Genetic Information Processing > Folding, sorting and degradation

[Genes]
  CA2015_0472: ATP-dependent 6-phosphofructokinase [K00850; EC 2.7.1.11]
  CA2015_3650: ATP-dependent 6-phosphofructokinase [K00850; EC 2.7.1.11]
  CA2015_1309: Polyphosphate kinase [K00937; EC 2.7.4.1]
  CA2015_2547: Enolase [K01689; EC 4.2.1.11]
  CA2015_0570: ATP-dependent DNA helicase, RecQ family [K03654; EC 5.6.2.4]
  CA2015_1070: ATP-dependent DNA helicase RecQ [K03654; EC 5.6.2.4]
  CA2015_2726: ATP-dependent DNA helicase RecQ [K03654; EC 5.6.2.4]
  CA2015_2585: Chaperone protein DnaK [K04043]
  CA2015_2981: 60 kDa chaperonin [K04077; EC 5.6.1.7]
  CA2015_4534: Cold-shock DEAD-box protein A [K05592; EC 5.6.2.7]
  CA2015_1431: ATP-dependent RNA helicase RhlE [K11927; EC 5.6.2.7]
